Malonyl-CoA biosynthesis in Romboutsia maritimum

Class: Lipid metabolism. Proteins placed by automatic annotation (unreviewed entries).

Sub-pathway: malonyl-CoA from acetyl-CoA
Step 1 of 1: biotin carboxylase (EC 6.3.4.14). Genes: CHF27_007845 (A0A371ISR4)
  N(6)-biotinyl-L-lysyl-[protein] + hydrogencarbonate + ATP = N(6)-carboxybiotinyl-L-lysyl-[protein] + ADP + phosphate + H(+) [RHEA:13501]
Step 1 of 1: acetyl-CoA carboxytransferase (EC 2.1.3.15). Genes: accA (CHF27_007835, A0A371ISR3), accD (CHF27_007840, A0A371ISU0)
  N(6)-carboxybiotinyl-L-lysyl-[protein] + acetyl-CoA = N(6)-biotinyl-L-lysyl-[protein] + malonyl-CoA [RHEA:54728]
